Peptidoglycan biosynthesis in Pseudoprimorskyibacter insulae

Class: Cell wall biogenesis. Proteins placed by automatic annotation (unreviewed entries).

Member: D-alanine--D-alanine ligase (EC 6.3.2.4). Genes: ddlB (PRI8871_02431, A0A2R8AX48)
  2 D-alanine + ATP = D-alanyl-D-alanine + ADP + phosphate + H(+) [RHEA:11224]
Member: UDP-N-acetylmuramate dehydrogenase (EC 1.3.1.98). Genes: murB (PRI8871_02432, A0A2R8AX68)
  UDP-N-acetyl-alpha-D-muramate + NADP(+) = UDP-N-acetyl-3-O-(1-carboxyvinyl)-alpha-D-glucosamine + NADPH + H(+) [RHEA:12248]
Member: glutamate racemase (EC 5.1.1.3). Genes: murI (PRI8871_02557, A0A2R8AXI7)
  L-glutamate = D-glutamate [RHEA:12813]
Member: UDP-N-acetylmuramoyl-L-alanine--D-glutamate ligase (EC 6.3.2.9). Genes: murD (PRI8871_02437, A0A2R8AXE5)
  UDP-N-acetyl-alpha-D-muramoyl-L-alanine + D-glutamate + ATP = UDP-N-acetyl-alpha-D-muramoyl-L-alanyl-D-glutamate + ADP + phosphate + H(+) [RHEA:16429]
Member: UDP-N-acetylglucosamine 1-carboxyvinyltransferase (EC 2.5.1.7). Genes: murA (PRI8871_02809, A0A2R8AY81)
  phosphoenolpyruvate + UDP-N-acetyl-alpha-D-glucosamine = UDP-N-acetyl-3-O-(1-carboxyvinyl)-alpha-D-glucosamine + phosphate [RHEA:18681]
Member: UDP-N-acetylmuramate--L-alanine ligase (EC 6.3.2.8). Genes: murC (PRI8871_02433, A0A2R8AX76)
  UDP-N-acetyl-alpha-D-muramate + L-alanine + ATP = UDP-N-acetyl-alpha-D-muramoyl-L-alanine + ADP + phosphate + H(+) [RHEA:23372]
Member: UDP-N-acetylmuramoyl-L-alanyl-D-glutamate--2,6-diaminopimelate ligase (EC 6.3.2.13). Genes: murE (PRI8871_00981, A0A2R8AQN1)
  UDP-N-acetyl-alpha-D-muramoyl-L-alanyl-D-glutamate + meso-2,6-diaminopimelate + ATP = UDP-N-acetyl-alpha-D-muramoyl-L-alanyl-gamma-D-glutamyl-meso-2,6-diaminopimelate + ADP + phosphate + H(+) [RHEA:23676]
Member: peptidoglycan glycosyltransferase (EC 2.4.99.28). Genes: pbpG (PRI8871_00096, A0A2R8AN91), mrdB (PRI8871_00438, A0A2R8AP69), mtgA (PRI8871_01422, A0A2R8AUB1), pbpC (PRI8871_01458, A0A2R8AUD6), mrcA (PRI8871_02521, A0A2R8AXH5)
  [GlcNAc-(1->4)-Mur2Ac(oyl-L-Ala-gamma-D-Glu-L-Lys-D-Ala-D-Ala)](n)-di-trans,octa-cis-undecaprenyl diphosphate + beta-D-GlcNAc-(1->4)-Mur2Ac(oyl-L-Ala-gamma-D-Glu-L-Lys-D-Ala-D-Ala)-di-trans,octa-cis-undecaprenyl diphosphate = [GlcNAc-(1->4)-Mur2Ac(oyl-L-Ala-gamma-D-Glu-L-Lys-D-Ala-D-Ala)](n+1)-di-trans,octa-cis-undecaprenyl diphosphate + di-trans,octa-cis-undecaprenyl diphosphate + H(+) [RHEA:23708]
Member: UDP-N-acetylmuramoyl-tripeptide--D-alanyl-D-alanine ligase (EC 6.3.2.10). Genes: murF (PRI8871_00982, A0A2R8AQP7)
  D-alanyl-D-alanine + UDP-N-acetyl-alpha-D-muramoyl-L-alanyl-gamma-D-glutamyl-meso-2,6-diaminopimelate + ATP = UDP-N-acetyl-alpha-D-muramoyl-L-alanyl-gamma-D-glutamyl-meso-2,6-diaminopimeloyl-D-alanyl-D-alanine + ADP + phosphate + H(+) [RHEA:28374]
Member: phospho-N-acetylmuramoyl-pentapeptide-transferase (EC 2.7.8.13). Genes: mraY (PRI8871_00983, A0A2R8AQQ5)
  UDP-N-acetyl-alpha-D-muramoyl-L-alanyl-gamma-D-glutamyl-meso-2,6-diaminopimeloyl-D-alanyl-D-alanine + di-trans,octa-cis-undecaprenyl phosphate = di-trans,octa-cis-undecaprenyl diphospho-N-acetyl-alpha-D-muramoyl-L-alanyl-D-glutamyl-meso-2,6-diaminopimeloyl-D-alanyl-D-alanine + UMP [RHEA:28386]
Member: undecaprenyldiphospho-muramoylpentapeptide beta-N-acetylglucosaminyltransferase (EC 2.4.1.227). Genes: murG (PRI8871_02434, A0A2R8AXM2)
  di-trans,octa-cis-undecaprenyl diphospho-N-acetyl-alpha-D-muramoyl-L-alanyl-D-glutamyl-meso-2,6-diaminopimeloyl-D-alanyl-D-alanine + UDP-N-acetyl-alpha-D-glucosamine = di-trans,octa-cis-undecaprenyl diphospho-[N-acetyl-alpha-D-glucosaminyl-(1->4)]-N-acetyl-alpha-D-muramoyl-L-alanyl-D-glutamyl-meso-2,6-diaminopimeloyl-D-alanyl-D-alanine + UDP + H(+) [RHEA:31227]
Other members. Genes: murJ (PRI8871_00206, A0A2R8ANI5), PRI8871_00249 (A0A2R8ANS8), ybiS (PRI8871_00560, A0A2R8APJ8), dacC (PRI8871_01106, A0A2R8AR25), PRI8871_01154 (A0A2R8AU18), erfK (PRI8871_01205, A0A2R8AU56), PRI8871_02258 (A0A2R8AWN0)
